Organism: Neptunomonas qingdaonensis. Proteins placed by automatic annotation (unreviewed entries).

Member: ethanolamine ammonia-lyase (EC 4.3.1.7). Genes: eutC (SAMN05216175_1054, A0A1I2QKS8), eutB (SAMN05216175_1053, A0A1I2QQL0)
  ethanolamine = acetaldehyde + NH4(+) [RHEA:15313]

Pathway: ethanolamine degradation (amine and polyamine degradation) in Neptunomonas qingdaonensis.
